# Retreg2
Organism: Mus musculus (translated from human by orthology)
Identifier: Q6NS82
Protein name: Reticulophagy regulator 2

Regulation collected from pathway and interaction resources:
1. Foxp3 (Forkhead box protein P3) regulates transcription of Retreg2 [HTRIdb; PMID 20554955]
2. Binding partners, no direction known: Chd3 [HPRD, SPIKE; PMID 16169070, 17145710]